Nicotinate and nicotinamide metabolism - Burkholderia diffusa
KEGG pathway bdf00760
Organism: Burkholderia diffusa (Prokaryotes > Bacteria > Betaproteobacteria > Burkholderia)
Derived from the reference map by orthology, which does not show that the pathway is active here.
Class: Metabolism > Metabolism of cofactors and vitamins

NAD biosynthesis, aspartate => quinolinate => NAD (module M00115, complete in this genome)
Step 1: L-Aspartate => Iminoaspartate. L-Aspartate + Oxygen <=> Iminoaspartate + Hydrogen peroxide (R00481, EC 1.4.3.16). Catalysed by L-aspartate oxidase: WI26_12095. Alternatively: L-Aspartate + NAD+ <=> Iminoaspartate + NADH + H+ (R07410, EC 1.4.1.21). Catalysed by aspartate dehydrogenase: WI26_22255. Alternatively: L-Aspartate + NADP+ <=> Iminoaspartate + NADPH + H+ (R07407, EC 1.4.1.21). Catalysed by aspartate dehydrogenase: WI26_22255.
Step 2: Iminoaspartate => Quinolinate. Quinolinate + 2 H2O + Orthophosphate <=> Iminoaspartate + Glycerone phosphate (R04292, EC 2.5.1.72). Catalysed by quinolinate synthase: WI26_12105.
Step 3: Quinolinate => Nicotinate D-ribonucleotide. Nicotinate D-ribonucleotide + Diphosphate + CO2 <=> Quinolinate + 5-Phospho-alpha-D-ribose 1-diphosphate (R03348, EC 2.4.2.19). Catalysed by nicotinate-nucleotide pyrophosphorylase (carboxylating): WI26_12100.
Step 4: Nicotinate D-ribonucleotide <=> Deamino-NAD+. ATP + Nicotinate D-ribonucleotide <=> Diphosphate + Deamino-NAD+ (R03005, EC 2.7.7.1, 2.7.7.18). Catalysed by nicotinate-nucleotide adenylyltransferase: WI26_11150; bifunctional NMN adenylyltransferase/nudix hydrolase: WI26_23570.
Step 5: Deamino-NAD+ => NAD+. ATP + Deamino-NAD+ + Ammonia <=> AMP + Diphosphate + NAD+ (R00189, EC 6.3.1.5). Catalysed by NAD+ synthase: WI26_25190. Alternatively: ATP + Deamino-NAD+ + L-Glutamine + H2O <=> AMP + Diphosphate + NAD+ + L-Glutamate (R00257, EC 6.3.5.1). Catalysed by NAD+ synthase (glutamine-hydrolysing): WI26_11635.

Further reactions
* Nicotinate => 6-Hydroxynicotinate. Nicotinate + H2O + 2 Ferricytochrome <=> 6-Hydroxynicotinate + 2 Ferrocytochrome + 2 H+ (R09473, EC 1.17.2.1). Catalysed by nicotinate dehydrogenase subunit A: WI26_30560; nicotinate dehydrogenase subunit B: WI26_30555.
* Maleic acid <=> Fumarate (R01087, EC 5.2.1.1). Catalysed by maleate isomerase: WI26_26465.
* Succinate semialdehyde => Succinate. Succinate semialdehyde + NAD+ + H2O <=> Succinate + NADH + H+ (R00713, EC 1.2.1.16). Catalysed by succinate-semialdehyde dehydrogenase / glutarate-semialdehyde dehydrogenase: WI26_20605, gabD (WI26_16305), gabD (WI26_25650), gabD (WI26_28890).
* Succinate semialdehyde => Succinate. Succinate semialdehyde + NADP+ + H2O <=> Succinate + NADPH + H+ (R00714, EC 1.2.1.16, 1.2.1.79). Catalysed by succinate-semialdehyde dehydrogenase / glutarate-semialdehyde dehydrogenase: WI26_20605, gabD.
* Nicotinate D-ribonucleotide <=> Nicotinate. Nicotinate D-ribonucleotide + Diphosphate + ADP + Orthophosphate <=> Nicotinate + 5-Phospho-alpha-D-ribose 1-diphosphate + ATP + H2O + H+ (R01724, EC 6.3.4.21). Catalysed by nicotinate phosphoribosyltransferase: WI26_05020, WI26_28025.
* Nicotinate D-ribonucleotide => Nicotinate D-ribonucleoside. Nicotinate D-ribonucleotide + H2O <=> Nicotinate D-ribonucleoside + Orthophosphate (R03346, EC 3.1.3.5). Catalysed by 5'/3'-nucleotidase: WI26_08625, WI26_16135.
* Nicotinamide => Nicotinate. Nicotinamide + H2O <=> Nicotinate + Ammonia (R01268, EC 3.5.1.19). Catalysed by nicotinamidase/pyrazinamidase: WI26_09045.
* Nicotinamide D-ribonucleotide <=> NAD+. ATP + Nicotinamide D-ribonucleotide <=> Diphosphate + NAD+ (R00137, EC 2.7.7.1, 2.7.7.18). Catalysed by nicotinate-nucleotide adenylyltransferase: WI26_11150; bifunctional NMN adenylyltransferase/nudix hydrolase: WI26_23570.
* NAD+ => NADP+. ATP + NAD+ <=> ADP + NADP+ (R00104, EC 2.7.1.23). Catalysed by NAD+ kinase: ppnK (WI26_03200).
* NAD+ <=> NADP+. NADPH + NAD+ + H+ <=> NADP+ + NADH + H+ (R13176, EC 7.1.1.1). Catalysed by proton-translocating NAD(P)+ transhydrogenase subunit alpha: pntA (WI26_26955); proton-translocating NAD(P)+ transhydrogenase subunit beta: pntB (WI26_26950).
* Nicotinamide D-ribonucleotide <=> Nicotinamide. Nicotinamide D-ribonucleotide + Diphosphate <=> Nicotinamide + 5-Phospho-alpha-D-ribose 1-diphosphate (R01271, EC 2.4.2.12). Catalysed by nicotinamide phosphoribosyltransferase: WI26_23565.
* Nicotinamide D-ribonucleotide => Nicotinate D-ribonucleotide. Nicotinamide D-ribonucleotide + H2O <=> Nicotinate D-ribonucleotide + Ammonia (R02322, EC 3.5.1.42). Catalysed by nicotinamide-nucleotide amidase: WI26_02665.
* Nicotinamide D-ribonucleotide => Nicotinamide-beta-riboside. Nicotinamide D-ribonucleotide + H2O <=> Nicotinamide-beta-riboside + Orthophosphate (R02323, EC 3.1.3.5). Catalysed by 5'/3'-nucleotidase: WI26_08625, WI26_16135.

Modules complete in this genome
* NAD biosynthesis, aspartate => quinolinate => NAD (M00115)
